Organism: Thiocapsa rosea. Proteins placed by automatic annotation (unreviewed entries).

Sub-pathway: ppGpp from GDP
Step 1 of 1: guanosine-3',5'-bis(diphosphate) 3'-diphosphatase (EC 3.1.7.2). Genes: BDD21_1609 (A0A495V496)
  guanosine 3',5'-bis(diphosphate) + H2O = GDP + diphosphate + H(+) [RHEA:14253]

Pathway: ppGpp biosynthesis (purine metabolism) in Thiocapsa rosea.
